Mycolic acid biosynthesis - Polynucleobacter antarcticus
KEGG pathway pani00074
Organism: Polynucleobacter antarcticus (Prokaryotes > Bacteria > Betaproteobacteria > Polynucleobacter)
Derived from the reference map by orthology, which does not show that the pathway is active here.
Only part of this genome's gene assignments is listed here.
Class: Metabolism > Lipid metabolism

[Reactions]
Malonyl-CoA + Acyl-carrier protein => Malonyl-[acyl-carrier protein]. Malonyl-CoA + Acyl-carrier protein <=> CoA + Malonyl-[acyl-carrier protein] (R01626, EC 2.3.1.39). Catalysed by [acyl-carrier-protein] S-malonyltransferase: fabD (DCO16_08265).
